Methylglyoxal degradation in Rugamonas brunnea

Class: Secondary metabolite metabolism. Proteins placed by automatic annotation (unreviewed entries).

Sub-pathway: (R)-lactate from methylglyoxal
Step 1 of 2: lactoylglutathione lyase (EC 4.4.1.5). Genes: gloA (H3H37_18865, A0A7W2EV07)
  (R)-S-lactoylglutathione = methylglyoxal + glutathione [RHEA:19069]
Step 2 of 2: hydroxyacylglutathione hydrolase (EC 3.1.2.6). Genes: gloB (H3H37_17485, A0A7W2EUH8)
  an S-(2-hydroxyacyl)glutathione + H2O = a 2-hydroxy carboxylate + glutathione + H(+) [RHEA:21864]
